Organism: Pelagerythrobacter aerophilus. Proteins placed by automatic annotation (unreviewed entries).

Sub-pathway: L-serine from 3-phospho-D-glycerate
Step 1 of 3: phosphoglycerate dehydrogenase (EC 1.1.1.95); 2-oxoglutarate reductase (EC 1.1.1.399). Genes: D2V04_09490 (A0A418NHG1)
  (2R)-3-phosphoglycerate + NAD(+) = 3-phosphooxypyruvate + NADH + H(+) [RHEA:12641]
  (R)-2-hydroxyglutarate + NAD(+) = 2-oxoglutarate + NADH + H(+) [RHEA:49612]
Step 2 of 3: phosphoserine transaminase (EC 2.6.1.52). Genes: D2V04_09485 (A0A418NHI3)
  O-phospho-L-serine + 2-oxoglutarate = 3-phosphooxypyruvate + L-glutamate [RHEA:14329]
Step 3 of 3: phosphoserine phosphatase (EC 3.1.3.3). Genes: serB (D2V04_05700, A0A418NJY4)
  O-phospho-L-serine + H2O = L-serine + phosphate [RHEA:21208]
  O-phospho-D-serine + H2O = D-serine + phosphate [RHEA:24873]

Pathway: L-serine biosynthesis (amino-acid biosynthesis) in Pelagerythrobacter aerophilus.
